A KEGG organism pathway
Organism: Pseudomonas tremae (Prokaryotes > Bacteria > other Gammaproteobacteria > Pseudomonas)
Projected from a reference pathway through KEGG orthologs, so not all of it need apply to this organism.
Only part of this genome's gene assignments is listed here.

## Reactions
- L-4-Hydroxyphenylglycine + L-Arginine + L-Serine => Nocardicin G. 5 ATP + 3 L-4-Hydroxyphenylglycine + L-Arginine + L-Serine + H2O <=> 5 AMP + 5 Diphosphate + Nocardicin G + L-4-Hydroxyphenylglycyl-L-arginine (R10880). Catalysed by MbtH protein: I9H09_15925.
- L-Aspartate => 4-Phospho-L-aspartate. ATP + L-Aspartate <=> ADP + 4-Phospho-L-aspartate (R00480, EC 2.7.2.4). Catalysed by aspartate kinase: I9H09_08115.
- Sulfate => Adenylyl sulfate. ATP + Sulfate <=> Diphosphate + Adenylyl sulfate (R00529, EC 2.7.7.4). Catalysed by bifunctional enzyme CysN/CysC: cysN (I9H09_19420); sulfate adenylyltransferase subunit 2: cysD (I9H09_19425).
- Pyruvate + L-Aspartate 4-semialdehyde => (2S,4S)-4-Hydroxy-2,3,4,5-tetrahydrodipicolinate. L-Aspartate 4-semialdehyde + Pyruvate <=> (2S,4S)-4-Hydroxy-2,3,4,5-tetrahydrodipicolinate + H2O (R10147, EC 4.3.3.7). Catalysed by 4-hydroxy-tetrahydrodipicolinate synthase: I9H09_17210.
- (2S,4S)-4-Hydroxy-2,3,4,5-tetrahydrodipicolinate => 2,3,4,5-Tetrahydrodipicolinate. 2,3,4,5-Tetrahydrodipicolinate + NAD+ + H2O <=> (2S,4S)-4-Hydroxy-2,3,4,5-tetrahydrodipicolinate + NADH + H+ (R04198, EC 1.17.1.8). Catalysed by 4-hydroxy-tetrahydrodipicolinate reductase: dapB (I9H09_19755).
- (2S,4S)-4-Hydroxy-2,3,4,5-tetrahydrodipicolinate => 2,3,4,5-Tetrahydrodipicolinate. 2,3,4,5-Tetrahydrodipicolinate + NADP+ + H2O <=> (2S,4S)-4-Hydroxy-2,3,4,5-tetrahydrodipicolinate + NADPH + H+ (R04199, EC 1.17.1.8). Catalysed by 4-hydroxy-tetrahydrodipicolinate reductase: dapB.

## Other genes on the map
- asd (I9H09_15720): aspartate-semialdehyde dehydrogenase [K00133; EC 1.2.1.11]

Name of this pathway: Monobactam biosynthesis - Pseudomonas tremae
KEGG pathway ptre00261
Class: Metabolism > Biosynthesis of other secondary metabolites

Monobactams are beta-lactam antibiotics containing a monocyclic beta-lactam nucleus, which is structurally different from penicillin and cephalosporin core structures with another fused ring. This diagram shows biosynthesis of nocardicin A, a naturally occurring monobactam, via the pentapeptide formed by condensation of L-4-hydroxyphenylglycine (L-pHPG), L-arginine and L-serine. Other naturally occurring monobactams are also shown but the biosynthetic pathway is not yet fully characterized. Sulfazecin and other 3-aminomonobactamic acid derivatives are derived from serine or threonine, and tabtoxinine-beta-lactam is a phytotoxin. Aztreonam, a synthetic monobactam originally isolated as SQ 26,180 from Chromobacterium violaceum, is the first clinically used monobactam.
